Gut microbiome atlas model msp_1130: Terpenoid backbone biosynthesis
Organism: unclassified Muribaculaceae (metagenomic species pangenome msp_1130)
17 reactions.
The model file names no subsystems; reactions are grouped by the subsystem or pathway that their identifiers have in BiGG, VMH, KEGG or MetaCyc, so a group may be only a fragment of its pathway.

reaction | equation | compartment | EC | gene rule | PMID
(R)-Mevalonate:NAD+ oxidoreductase (CoA-acetylating) | 2 NAD + CoA + Mevalonic acid ⇌ 2 NADH + 2 H+ + HMG-CoA | cytosol | 1.1.1.88 | - | -
ATP:(R)-5-phosphomevalonate phosphotransferase | ATP + 5-phosphomevalonate ⇌ ADP + 5-diphosphomevalonate | cytosol | 2.7.4.2 | - | -
ATP:(R)-5-diphosphomevalonate carboxy-lyase (dehydrating) | ATP + 5-diphosphomevalonate → ADP + Phosphate + CO2 + Isopentenyldiphosphate | cytosol | 4.1.1.33 | - | -
Isopentenyl-diphosphate delta3-delta2-isomerase | Isopentenyldiphosphate ⇌ DMAPP | cytosol | 5.3.3.2 | - | -
Dimethylallyl-diphosphate:isopentenyl-diphosphate | Isopentenyldiphosphate + DMAPP → PPi + Geranyldiphosphate | cytosol | 2.5.1.1, 2.5.1.10, 2.5.1.29 | - | -
Geranyl-diphosphate:isopentenyl-diphosphate geranyltrans-transferase | Isopentenyldiphosphate + Geranyldiphosphate → PPi + Farnesyldiphosphate | cytosol | 2.5.1.1, 2.5.1.10, 2.5.1.29 | - | -
trans,trans-Farnesyl-diphosphate:isopentenyl-diphosphate | Isopentenyldiphosphate + Farnesyldiphosphate → PPi + Geranylgeranyl diphosphate | cytosol | 2.5.1.29 | - | -
decaprenyl synthase | 7 Isopentenyldiphosphate + Farnesyldiphosphate → 7 PPi + all trans Decaprenyl diphosphate | cytosol | 2.5.1.91 | - | -
di-trans,poly-cis-Decaprenyl-diphosphate:isopentenyl-diphosphate | 7 Isopentenyldiphosphate + trans,trans,cis-Geranylgeranyl diphosphate → 7 PPi + Bactoprenyl diphosphate | cytosol | 2.5.1.31 | - | -
2-trans,6-trans-farnesol:NADP+ 1-oxidoreductase | NADPH + H+ + 2-trans,6-trans-Farnesal → NADP + 2-trans,6-trans-Farnesol | cytosol | 1.1.1.216 | - | -
CTP: 2-C-Methyl-D-erythritol 4-phosphate cytidylyltransferase | CTP + 2-C-methyl-D-erythritol4-phosphate ⇌ PPi + 4--cytidine5-diphospho-2-C-methyl-D-erythritol | cytosol | 2.7.7.60 | - | -
ATP: 4-(Cytidine 5'-diphospho)-2-C-methyl-D-erythritol | ATP + 4--cytidine5-diphospho-2-C-methyl-D-erythritol ⇌ ADP + 2-phospho-4--cytidine5-diphospho-2-C-methyl-D-erythritol | cytosol | 2.7.1.148 | - | -
2-Phospho-4-(cytidine 5'-diphospho)-2-C-methyl-D-erythritol | CMP + 2-C-methyl-D-erythritol2-4-cyclodiphosphate → 2-phospho-4--cytidine5-diphospho-2-C-methyl-D-erythritol | cytosol | 4.6.1.12 | - | -
1-Deoxy-D-xylulose-5-phosphate isomeroreductase | NADP + 2-C-methyl-D-erythritol4-phosphate ⇌ NADPH + H+ + 1-deoxy-D-xylulose5-phosphate | cytosol | 1.1.1.267 | - | -
(E)-4-hydroxy-3-methylbut-2-en-1-yl-diphosphate:oxidized ferredoxinoxidoreductase (hydrating) | 2-C-methyl-D-erythritol2-4-cyclodiphosphate + 2 Reducedferredoxin ⇌ H2O + 1-Hydroxy-2-methyl-2-butenyl 4-diphosphate + 2 Oxidizedferredoxin | cytosol | 1.17.7.1 | - | -
isopentenyl-diphosphate:NAD(P)+ oxidoreductase | NADPH + H+ + 1-Hydroxy-2-methyl-2-butenyl 4-diphosphate → H2O + NADP + Isopentenyldiphosphate | cytosol | 1.17.1.2 | - | -
1-hydroxy-2-methyl-2-(E)-butenyl 4-diphosphate reductase (dmpp) | NADH + H+ + 1-Hydroxy-2-methyl-2-butenyl 4-diphosphate → H2O + NAD + DMAPP | cytosol | 1.17.1.2 | - | -